# Vitamin B6 metabolism - Methylovirgula ligni
KEGG pathway mlg00750
Organism: Methylovirgula ligni (Prokaryotes > Bacteria > Alphaproteobacteria > Methylovirgula)
The steps and any description are KEGG's general ones. This genome's genes are matched to them by orthology.
Class: Metabolism > Metabolism of cofactors and vitamins

Pyridoxal phosphate biosynthesis, erythrose-4P => pyridoxal-P (module M00124, partly present):
1. D-Erythrose 4-phosphate <=> 4-Phospho-D-erythronate. Reaction R01825. No gene is listed for this step.
2. 4-Phospho-D-erythronate <=> 2-Oxo-3-hydroxy-4-phosphobutanoate. Reaction R04210. No gene is listed for this step.
3. 2-Oxo-3-hydroxy-4-phosphobutanoate <=> O-Phospho-4-hydroxy-L-threonine. O-Phospho-4-hydroxy-L-threonine + 2-Oxoglutarate <=> 2-Oxo-3-hydroxy-4-phosphobutanoate + L-Glutamate (R05085, EC 2.6.1.52). Catalysed by phosphoserine aminotransferase: CWB41_00230.
4. O-Phospho-4-hydroxy-L-threonine => 2-Amino-3-oxo-4-phosphonooxybutyrate. O-Phospho-4-hydroxy-L-threonine + NAD+ <=> 2-Amino-3-oxo-4-phosphonooxybutyrate + NADH + H+ (R05681, EC 1.1.1.262). Catalysed by 4-hydroxythreonine-4-phosphate dehydrogenase: CWB41_12855.
5. 2-Amino-3-oxo-4-phosphonooxybutyrate => 3-Amino-2-oxopropyl phosphate. 2-Amino-3-oxo-4-phosphonooxybutyrate <=> 3-Amino-2-oxopropyl phosphate + CO2 (R07406, EC 1.1.1.262). Catalysed by 4-hydroxythreonine-4-phosphate dehydrogenase: CWB41_12855.
6. 3-Amino-2-oxopropyl phosphate => Pyridoxine phosphate. 3-Amino-2-oxopropyl phosphate + 1-Deoxy-D-xylulose 5-phosphate <=> Pyridoxine phosphate + Orthophosphate + 2 H2O (R05838, EC 2.6.99.2). Catalysed by pyridoxine 5-phosphate synthase: CWB41_10200.
7. Pyridoxine phosphate => Pyridoxal phosphate. Pyridoxine phosphate + Oxygen <=> Hydrogen peroxide + Pyridoxal phosphate (R00278, EC 1.4.3.5). Catalysed by pyridoxamine 5'-phosphate oxidase: pdxH (CWB41_15400).

Further reactions:
  O-Phospho-4-hydroxy-L-threonine => 4-Hydroxy-L-threonine. O-Phospho-4-hydroxy-L-threonine + H2O <=> 4-Hydroxy-L-threonine + Orthophosphate (R05086, EC 4.2.3.1). Catalysed by threonine synthase: CWB41_09870.
  Pyridoxine <=> Pyridoxal. Pyridoxine + NADP+ <=> Pyridoxal + NADPH + H+ (R01708, EC 1.1.1.65). Catalysed by pyridoxine 4-dehydrogenase: CWB41_07500, CWB41_07760.
  3-Hydroxy-2-methylpyridine-5-carboxylate => 2-(Acetamidomethylene)succinate. 3-Hydroxy-2-methylpyridine-5-carboxylate + Oxygen + NADH + H+ <=> 2-(Acetamidomethylene)succinate + NAD+ (R03385, EC 1.14.13.242). Catalysed by 2-methyl-3-hydroxypyridine 5-carboxylic acid dioxygenase: CWB41_10065.
  2-(Acetamidomethylene)succinate => Succinate semialdehyde. 2-(Acetamidomethylene)succinate + 2 H2O <=> Acetate + Succinate semialdehyde + Ammonia + CO2 (R01649, EC 3.5.1.29). Catalysed by 2-(acetamidomethylene)succinate hydrolase: CWB41_10060.
  3-Hydroxy-2-methylpyridine-5-carboxylate => 2-(Acetamidomethylene)succinate. 3-Hydroxy-2-methylpyridine-5-carboxylate + Oxygen + NADPH + H+ <=> 2-(Acetamidomethylene)succinate + NADP+ (R03386, EC 1.14.13.242). Catalysed by 2-methyl-3-hydroxypyridine 5-carboxylic acid dioxygenase: CWB41_10065.
  Pyridoxine <=> Pyridoxal. Pyridoxine + Oxygen <=> Pyridoxal + Hydrogen peroxide (R01711, EC 1.4.3.5). Catalysed by pyridoxamine 5'-phosphate oxidase: pdxH.
  Pyridoxamine phosphate => Pyridoxal phosphate. Pyridoxamine phosphate + H2O + Oxygen <=> Pyridoxal phosphate + Ammonia + Hydrogen peroxide (R00277, EC 1.4.3.5). Catalysed by pyridoxamine 5'-phosphate oxidase: pdxH.
  Pyridoxamine <=> Pyridoxal. Pyridoxamine + H2O + Oxygen <=> Pyridoxal + Ammonia + Hydrogen peroxide (R01710, EC 1.4.3.5). Catalysed by pyridoxamine 5'-phosphate oxidase: pdxH.
